Valine, leucine and isoleucine degradation - Allobosea sp. Tri-49
KEGG pathway boi00280
Organism: Allobosea sp. Tri-49 (Prokaryotes > Bacteria > Alphaproteobacteria > Allobosea)
Projected from a reference pathway through KEGG orthologs, so not all of it need apply to this organism.
Class: Metabolism > Amino acid metabolism

Propanoyl-CoA metabolism, propanoyl-CoA => succinyl-CoA (module M00741, complete in this genome)
Step 1: Propanoyl-CoA => (S)-Methylmalonyl-CoA. ATP + Propanoyl-CoA + HCO3- <=> ADP + Orthophosphate + (S)-Methylmalonyl-CoA (R01859, EC 6.4.1.3). Catalysed by propionyl-CoA carboxylase alpha subunit: BLM15_03920; propionyl-CoA carboxylase beta subunit: BLM15_02650.
Step 2: (S)-Methylmalonyl-CoA <=> (R)-Methylmalonyl-CoA. (R)-Methylmalonyl-CoA <=> (S)-Methylmalonyl-CoA (R02765, EC 5.1.99.1). Catalysed by methylmalonyl-CoA/ethylmalonyl-CoA epimerase: BLM15_07190.
Step 3: (R)-Methylmalonyl-CoA <=> Succinyl-CoA (R00833, EC 5.4.99.2). Catalysed by methylmalonyl-CoA mutase: BLM15_12555, BLM15_12565; methylmalonyl-CoA mutase, N-terminal domain: BLM15_09355; methylmalonyl-CoA mutase, C-terminal domain: BLM15_09360.

Leucine degradation, leucine => acetoacetate + acetyl-CoA (module M00036, partly present)
Step 1: L-Leucine <=> 4-Methyl-2-oxopentanoate. L-Leucine + 2-Oxoglutarate <=> 4-Methyl-2-oxopentanoate + L-Glutamate (R01090, EC 2.6.1.42). Catalysed by branched-chain amino acid aminotransferase: BLM15_00535, BLM15_09280, BLM15_14345.
Step 2: 4-Methyl-2-oxopentanoate + Enzyme N6-(lipoyl)lysine => [Dihydrolipoyllysine-residue (2-methylpropanoyl)transferase] S-(3-methylbutanoyl)dihydrolipoyllysine. 4-Methyl-2-oxopentanoate + Thiamin diphosphate <=> 3-Methyl-1-hydroxybutyl-ThPP + CO2 (R07601, EC 1.2.4.4). Catalysed by 2-oxoisovalerate dehydrogenase E1 component subunit alpha: BLM15_22925; 2-oxoisovalerate dehydrogenase E1 component subunit beta: BLM15_22920. Then: 3-Methyl-1-hydroxybutyl-ThPP + Enzyme N6-(lipoyl)lysine <=> [Dihydrolipoyllysine-residue (2-methylpropanoyl)transferase] S-(3-methylbutanoyl)dihydrolipoyllysine + Thiamin diphosphate (R07602, EC 1.2.4.4). Catalysed by 2-oxoisovalerate dehydrogenase E1 component subunit alpha: BLM15_22925; 2-oxoisovalerate dehydrogenase E1 component subunit beta: BLM15_22920.
Step 3: [Dihydrolipoyllysine-residue (2-methylpropanoyl)transferase] S-(3-methylbutanoyl)dihydrolipoyllysine => 3-Methylbutanoyl-CoA + Enzyme N6-(dihydrolipoyl)lysine. 3-Methylbutanoyl-CoA + Enzyme N6-(dihydrolipoyl)lysine <=> CoA + [Dihydrolipoyllysine-residue (2-methylpropanoyl)transferase] S-(3-methylbutanoyl)dihydrolipoyllysine (R04097, EC 2.3.1.168). Catalysed by 2-oxoisovalerate dehydrogenase E2 component (dihydrolipoyl transacylase): BLM15_22915.
Step 4: Enzyme N6-(dihydrolipoyl)lysine => Enzyme N6-(lipoyl)lysine. Enzyme N6-(dihydrolipoyl)lysine + NAD+ <=> Enzyme N6-(lipoyl)lysine + NADH + H+ (R07618, EC 1.8.1.4). Catalysed by dihydrolipoyl dehydrogenase: BLM15_06505, BLM15_22910, BLM15_26810.
Step 5: From the product of step 3: 3-Methylbutanoyl-CoA => 3-Methylcrotonyl-CoA. 3-Methylbutanoyl-CoA + FAD <=> 3-Methylcrotonyl-CoA + FADH2 (R04095, EC 1.3.8.4, 1.3.8.7). Catalysed by acyl-CoA dehydrogenase: BLM15_10595, BLM15_13650, BLM15_15660, BLM15_23115; isovaleryl-CoA dehydrogenase: BLM15_03995.
Step 6: 3-Methylcrotonyl-CoA => 3-Methylglutaconyl-CoA. ATP + 3-Methylcrotonyl-CoA + HCO3- <=> ADP + Orthophosphate + 3-Methylglutaconyl-CoA (R04138, EC 6.4.1.4). Catalysed by 3-methylcrotonyl-CoA carboxylase alpha subunit: BLM15_04125; 3-methylcrotonyl-CoA carboxylase beta subunit: BLM15_04065.
Step 7: 3-Methylglutaconyl-CoA <=> (S)-3-Hydroxy-3-methylglutaryl-CoA. Reaction R02085. No gene is listed for this step.
Step 8: (S)-3-Hydroxy-3-methylglutaryl-CoA => Acetoacetate. (S)-3-Hydroxy-3-methylglutaryl-CoA <=> Acetyl-CoA + Acetoacetate (R01360, EC 4.1.3.4). Catalysed by hydroxymethylglutaryl-CoA lyase: BLM15_06170, BLM15_17710.

Further reactions
3-Methyl-2-oxobutanoic acid + Thiamin diphosphate => 2-Methyl-1-hydroxypropyl-ThPP. 3-Methyl-2-oxobutanoic acid + Thiamin diphosphate <=> 2-Methyl-1-hydroxypropyl-ThPP + CO2 (R07599, EC 1.2.4.4). Catalysed by 2-oxoisovalerate dehydrogenase E1 component subunit alpha: BLM15_22925; 2-oxoisovalerate dehydrogenase E1 component subunit beta: BLM15_22920.
2-Methyl-1-hydroxypropyl-ThPP + Enzyme N6-(lipoyl)lysine <=> [Dihydrolipoyllysine-residue (2-methylpropanoyl)transferase] S-(2-methylpropanoyl)dihydrolipoyllysine + Thiamin diphosphate (R07600, EC 1.2.4.4). Catalysed by 2-oxoisovalerate dehydrogenase E1 component subunit alpha: BLM15_22925; 2-oxoisovalerate dehydrogenase E1 component subunit beta: BLM15_22920.
(S)-3-Methyl-2-oxopentanoic acid + Thiamin diphosphate => 2-Methyl-1-hydroxybutyl-ThPP. (S)-3-Methyl-2-oxopentanoic acid + Thiamin diphosphate <=> 2-Methyl-1-hydroxybutyl-ThPP + CO2 (R07603, EC 1.2.4.4). Catalysed by 2-oxoisovalerate dehydrogenase E1 component subunit alpha: BLM15_22925; 2-oxoisovalerate dehydrogenase E1 component subunit beta: BLM15_22920.
Enzyme N6-(lipoyl)lysine + 2-Methyl-1-hydroxybutyl-ThPP => [Dihydrolipoyllysine-residue (2-methylpropanoyl)transferase] S-(2-methylbutanoyl)dihydrolipoyllysine + Thiamin diphosphate. 2-Methyl-1-hydroxybutyl-ThPP + Enzyme N6-(lipoyl)lysine <=> [Dihydrolipoyllysine-residue (2-methylpropanoyl)transferase] S-(2-methylbutanoyl)dihydrolipoyllysine + Thiamin diphosphate (R07604, EC 1.2.4.4). Catalysed by 2-oxoisovalerate dehydrogenase E1 component subunit alpha: BLM15_22925; 2-oxoisovalerate dehydrogenase E1 component subunit beta: BLM15_22920.
[Dihydrolipoyllysine-residue (2-methylpropanoyl)transferase] S-(2-methylbutanoyl)dihydrolipoyllysine => (S)-2-Methylbutanoyl-CoA + Enzyme N6-(dihydrolipoyl)lysine. (S)-2-Methylbutanoyl-CoA + Enzyme N6-(dihydrolipoyl)lysine <=> CoA + [Dihydrolipoyllysine-residue (2-methylpropanoyl)transferase] S-(2-methylbutanoyl)dihydrolipoyllysine (R03174, EC 2.3.1.168). Catalysed by 2-oxoisovalerate dehydrogenase E2 component (dihydrolipoyl transacylase): BLM15_22915.
(S)-2-Methylbutanoyl-CoA => 2-Methylbut-2-enoyl-CoA. (S)-2-Methylbutanoyl-CoA + Acceptor <=> 2-Methylbut-2-enoyl-CoA + Reduced acceptor (R03172, EC 1.3.8.7). Catalysed by acyl-CoA dehydrogenase: BLM15_10595, BLM15_13650, BLM15_15660, BLM15_23115.
2-Methylbut-2-enoyl-CoA => (2S,3S)-3-Hydroxy-2-methylbutanoyl-CoA. (2S,3S)-3-Hydroxy-2-methylbutanoyl-CoA <=> 2-Methylbut-2-enoyl-CoA + H2O (R04204, EC 4.2.1.17). Catalysed by enoyl-CoA hydratase: BLM15_20820; 3-hydroxyacyl-CoA dehydrogenase / enoyl-CoA hydratase / 3-hydroxybutyryl-CoA epimerase: BLM15_15155.
(2S,3S)-3-Hydroxy-2-methylbutanoyl-CoA <=> 2-Methylacetoacetyl-CoA. (2S,3S)-3-Hydroxy-2-methylbutanoyl-CoA + NAD+ <=> 2-Methylacetoacetyl-CoA + NADH + H+ (R04203, EC 1.1.1.35). Catalysed by 3-hydroxyacyl-CoA dehydrogenase / enoyl-CoA hydratase / 3-hydroxybutyryl-CoA epimerase: BLM15_15155.
2-Methylacetoacetyl-CoA => Propanoyl-CoA + Acetyl-CoA. Propanoyl-CoA + Acetyl-CoA <=> CoA + 2-Methylacetoacetyl-CoA (R00927, EC 2.3.1.16). Catalysed by acetyl-CoA acyltransferase: BLM15_27300.
Acetyl-CoA <=> Acetoacetyl-CoA. 2 Acetyl-CoA <=> CoA + Acetoacetyl-CoA (R00238, EC 2.3.1.16, 2.3.1.9). Catalysed by acetyl-CoA C-acetyltransferase: BLM15_27300, BLM15_09370, BLM15_09480, BLM15_15160, BLM15_17815, BLM15_23465, BLM15_27780.
[Dihydrolipoyllysine-residue (2-methylpropanoyl)transferase] S-(2-methylpropanoyl)dihydrolipoyllysine => 2-Methylpropanoyl-CoA + Enzyme N6-(dihydrolipoyl)lysine. 2-Methylpropanoyl-CoA + Enzyme N6-(dihydrolipoyl)lysine <=> CoA + [Dihydrolipoyllysine-residue (2-methylpropanoyl)transferase] S-(2-methylpropanoyl)dihydrolipoyllysine (R02662, EC 2.3.1.168). Catalysed by 2-oxoisovalerate dehydrogenase E2 component (dihydrolipoyl transacylase): BLM15_22915.
2-Methylpropanoyl-CoA => 2-Methylprop-2-enoyl-CoA. 2-Methylpropanoyl-CoA + Acceptor <=> 2-Methylprop-2-enoyl-CoA + Reduced acceptor (R02661, EC 1.3.8.7). Catalysed by acyl-CoA dehydrogenase: BLM15_10595, BLM15_13650, BLM15_15660, BLM15_23115.
2-Methylprop-2-enoyl-CoA => (S)-3-Hydroxyisobutyryl-CoA. 2-Methylprop-2-enoyl-CoA + H2O <=> (S)-3-Hydroxyisobutyryl-CoA (R04224, EC 4.2.1.17). Catalysed by enoyl-CoA hydratase: BLM15_20820; 3-hydroxyacyl-CoA dehydrogenase / enoyl-CoA hydratase / 3-hydroxybutyryl-CoA epimerase: BLM15_15155.
(S)-3-Hydroxyisobutyrate <=> (S)-Methylmalonate semialdehyde. (S)-3-Hydroxyisobutyrate + NAD+ <=> (S)-Methylmalonate semialdehyde + NADH + H+ (R05066, EC 1.1.1.31). Catalysed by 3-hydroxyisobutyrate dehydrogenase: BLM15_15950.
(S)-Methylmalonate semialdehyde => Methylmalonate. (S)-Methylmalonate semialdehyde + NAD+ + H2O <=> Methylmalonate + NADH + H+ (R03869, EC 1.2.1.3). Catalysed by aldehyde dehydrogenase (NAD+): BLM15_09405, BLM15_11325, BLM15_13615, BLM15_16950.
Methylmalonate => (R)-Methylmalonyl-CoA. Methylmalonate + CoA + ATP <=> (R)-Methylmalonyl-CoA + AMP + Diphosphate (R03383, EC 6.2.1.-). Catalysed by malonyl-CoA/methylmalonyl-CoA synthetase: BLM15_12965.
3-Methylcrotonyl-CoA <=> 3-Hydroxyisovaleryl-CoA. 3-Hydroxyisovaleryl-CoA <=> 3-Methylcrotonyl-CoA + H2O (R04137, EC 4.2.1.17). Catalysed by enoyl-CoA hydratase: BLM15_20820; 3-hydroxyacyl-CoA dehydrogenase / enoyl-CoA hydratase / 3-hydroxybutyryl-CoA epimerase: BLM15_15155.
Acetoacetate <=> Acetoacetyl-CoA. Succinyl-CoA + Acetoacetate <=> Succinate + Acetoacetyl-CoA (R00410, EC 2.8.3.5). Catalysed by 3-oxoacid CoA-transferase subunit A: BLM15_06175, BLM15_18845; 3-oxoacid CoA-transferase subunit B: BLM15_06180, BLM15_18840.
L-Valine <=> 3-Methyl-2-oxobutanoic acid. L-Valine + 2-Oxoglutarate <=> 3-Methyl-2-oxobutanoic acid + L-Glutamate (R01214, EC 2.6.1.42). Catalysed by branched-chain amino acid aminotransferase: BLM15_00535, BLM15_09280, BLM15_14345.
2-Methyl-3-oxopropanoate => Propanoyl-CoA. 2-Methyl-3-oxopropanoate + CoA + NAD+ <=> Propanoyl-CoA + CO2 + NADH + H+ (R00922, EC 1.2.1.27). Catalysed by malonate-semialdehyde dehydrogenase (acetylating) / methylmalonate-semialdehyde dehydrogenase: BLM15_15940.
L-Isoleucine <=> (S)-3-Methyl-2-oxopentanoic acid. L-Isoleucine + 2-Oxoglutarate <=> (S)-3-Methyl-2-oxopentanoic acid + L-Glutamate (R02199, EC 2.6.1.42). Catalysed by branched-chain amino acid aminotransferase: BLM15_00535, BLM15_09280, BLM15_14345.
L-3-Aminoisobutanoate <=> (S)-Methylmalonate semialdehyde. L-Alanine + (S)-Methylmalonate semialdehyde <=> Pyruvate + L-3-Aminoisobutanoate (R04187, EC 2.6.1.18). Catalysed by beta-alanine--pyruvate transaminase: BLM15_15140, BLM15_22990.
L-3-Aminoisobutanoate <=> (S)-Methylmalonate semialdehyde. L-3-Aminoisobutanoate + 2-Oxoglutarate <=> (S)-Methylmalonate semialdehyde + L-Glutamate (R04188, EC 2.6.1.22). Catalysed by 4-aminobutyrate aminotransferase / (S)-3-amino-2-methylpropionate transaminase / 5-aminovalerate transaminase: BLM15_26480.

Modules complete in this genome
Propanoyl-CoA metabolism, propanoyl-CoA => succinyl-CoA (M00741)
